Glycerol degradation via glycerol kinase pathway in Actinomadura rayongensis

Class: Polyol metabolism. Proteins placed by automatic annotation (unreviewed entries).

Sub-pathway: sn-glycerol 3-phosphate from glycerol
Step 1 of 1: glycerol kinase (EC 2.7.1.30). Genes: glpK (GQ466_19965, A0A6I4W851), glpK (GQ466_24215, A0A6I4WFM5)
  glycerol + ATP = sn-glycerol 3-phosphate + ADP + H(+) [RHEA:21644]
